Sterol biosynthesis in Punica granatum

Class: Steroid biosynthesis. Proteins placed by automatic annotation (unreviewed entries).

Member: 24-methylenesterol C-methyltransferase (EC 2.1.1.143). Genes: CDL15_Pgr004412 (A0A218XHP5), CRG98_033931 (A0A2I0INN6), LOC116192567 (A0A6P8C3A2)
  24-methylidenelophenol + S-adenosyl-L-methionine = (Z)-24-ethylidenelophenol + S-adenosyl-L-homocysteine + H(+) [RHEA:21044]
Other members. Genes: CRG98_016579 (A0A2I0K472), LOC116192657 (A0A6P8C7H9), LOC116205034 (A0A6P8D9I8)
